Glycerolipid metabolism - Coturnix japonica (Japanese quail)
KEGG pathway cjo00561
Organism: Coturnix japonica (Japanese quail) (Eukaryotes > Animals > Birds > Galliformes)
Genes are placed on KEGG's reference pathway by orthology. The organism may not use every step.
Class: Metabolism > Lipid metabolism

[Triacylglycerol biosynthesis (module M00089, complete in this genome)]
1. sn-Glycerol 3-phosphate => 1-Acyl-sn-glycerol 3-phosphate. sn-Glycerol 3-phosphate + Acyl-CoA <=> 1-Acyl-sn-glycerol 3-phosphate + CoA (R00851, EC 2.3.1.15). Catalysed by glycerol-3-phosphate O-acyltransferase 1/2: GPAM (107316148), GPAT2 (107323700); glycerol-3-phosphate O-acyltransferase 3/4: 107313488, 107313427, GPAT4 (107323753).
2. 1-Acyl-sn-glycerol 3-phosphate => Phosphatidate. Phosphatidate + CoA <=> 1-Acyl-sn-glycerol 3-phosphate + Acyl-CoA (R02241, EC 2.3.1.51). Catalysed by lysophosphatidate acyltransferase: 107322622, AGPAT2 (107321891), 107325038; lysocardiolipin and lysophospholipid acyltransferase: LCLAT1 (107310884); lysophospholipid acyltransferase 1/2: MBOAT1 (107309718), MBOAT2 (107312206); lysophosphatidic acid acyltransferase / lysophosphatidylinositol acyltransferase: AGPAT3 (107324079), AGPAT4 (107311517); lysophosphatidiate acyltransferase: AGPAT5 (107312138).
3. Phosphatidate => 1,2-Diacyl-sn-glycerol. Phosphatidate + H2O <=> 1,2-Diacyl-sn-glycerol + Orthophosphate (R02239, EC 3.1.3.4). Catalysed by phospholipid phosphatase: PLPP3 (107317705), PLPP2 (107325607), PLPP1 (107305985); phosphatidate phosphatase LPIN: LPIN1 (107312217); diacylglycerol diphosphate phosphatase / phosphatidate phosphatase: PLPP5 (107323738), PLPP4 (107316213).
4. 1,2-Diacyl-sn-glycerol => Triacylglycerol. Triacylglycerol + CoA <=> 1,2-Diacyl-sn-glycerol + Acyl-CoA (R02251, EC 2.3.1.20). Catalysed by diacylglycerol O-acyltransferase 2: DGAT2 (107308594), 107312638.

[Acylglycerol degradation (module M00098, complete in this genome)]
1. Triacylglycerol => 1,2-Diacyl-sn-glycerol. Triacylglycerol + H2O <=> 1,2-Diacyl-sn-glycerol + Fatty acid (R02250, EC 3.1.1.3). Catalysed by bile salt-stimulated lipase: CEL (107321688); pancreatic triacylglycerol lipase: 107316185; pancreatic lipase-related protein 3: 107316166, 107316186; patatin-like phospholipase domain-containing protein 2: PNPLA2 (107314514), 107317383; hepatic triacylglycerol lipase: LIPC (107318512); endothelial lipase: LIPG (107305713).
2. 1,2-Diacyl-sn-glycerol => 1-Acylglycerol. 1,2-Diacyl-sn-glycerol + H2O <=> 1-Acylglycerol + Fatty acid (R02687, EC 3.1.1.3). Catalysed by bile salt-stimulated lipase: CEL; pancreatic triacylglycerol lipase: 107316185; pancreatic lipase-related protein 3: 107316166, 107316186; patatin-like phospholipase domain-containing protein 2: PNPLA2, 107317383; hepatic triacylglycerol lipase: LIPC; endothelial lipase: LIPG.
3. 1-Acylglycerol => Glycerol. 1-Acylglycerol + H2O <=> Glycerol + Fatty acid (R01351, EC 3.1.1.23). Catalysed by acylglycerol lipase: MGLL (107319894).

[Further reactions]
Glycerol => sn-Glycerol 3-phosphate. ATP + Glycerol <=> ADP + sn-Glycerol 3-phosphate (R00847, EC 2.7.1.30). Catalysed by glycerol kinase: GK (107324783).
1-Acylglycerol => 1-Acyl-sn-glycerol 3-phosphate. ATP + 1-Acylglycerol <=> ADP + 1-Acyl-sn-glycerol 3-phosphate (R02757, EC 2.7.1.94). Catalysed by acylglycerol kinase: AGK (107315854).
1-Acylglycerol => 1,2-Diacyl-sn-glycerol. Acyl-CoA + 1-Acylglycerol <=> CoA + 1,2-Diacyl-sn-glycerol (R03755, EC 2.3.1.22). Catalysed by 2-acylglycerol O-acyltransferase 2: MOGAT2 (107308595); 2-acylglycerol O-acyltransferase 1: MOGAT1 (107318019).
1,2-Diacyl-sn-glycerol => Phosphatidate. ATP + 1,2-Diacyl-sn-glycerol <=> ADP + Phosphatidate (R02240, EC 2.7.1.107). Catalysed by diacylglycerol kinase (ATP): DGKI (107315832), DGKB (107309115), DGKH (107308109), DGKD (107317874), DGKZ (107314820), DGKG (107317988), DGKK (107312629), DGKA (107325737), DGKE (107322066), DGKQ (107306666).
Digalactosyl-diacylglycerol => 1,2-Diacyl-3-beta-D-galactosyl-sn-glycerol. Digalactosyl-diacylglycerol + H2O <=> 1,2-Diacyl-3-beta-D-galactosyl-sn-glycerol + D-Galactose (R04470, EC 3.2.1.22). Catalysed by alpha-galactosidase: GLA (107312562).
Triacylglycerol => Fatty acid + 1,2-Diacyl-sn-glycerol. Glycerol + Fatty acid <=> Triacylglycerol (R01350, EC 3.1.1.34). Catalysed by lipoprotein lipase: LPL (107306443).
1-Acylglycerol => 1,2-Diacyl-sn-glycerol. 2,3-Dehydroacyl-CoA + 1-Acylglycerol <=> CoA + 1,2-Diacyl-sn-glycerol (R03756, EC 2.3.1.22). Catalysed by 2-acylglycerol O-acyltransferase 2: MOGAT2; 2-acylglycerol O-acyltransferase 1: MOGAT1.
Glycerone => Glycerone phosphate. ATP + Glycerone <=> ADP + Glycerone phosphate (R01011, EC 2.7.1.29). Catalysed by triose/dihydroxyacetone kinase / FAD-AMP lyase (cyclizing): TKFC (107314198).
Glycerol <=> D-Glyceraldehyde. Glycerol + NAD+ <=> D-Glyceraldehyde + NADH + H+ (R01036, EC 1.1.1.21). Catalysed by aldehyde reductase: 107314935, 107314940, 107314963.
D-Glyceraldehyde <=> D-Glycerate. D-Glyceraldehyde + NAD+ + H2O <=> D-Glycerate + NADH + H+ (R01752, EC 1.2.1.3). Catalysed by aldehyde dehydrogenase (NAD+): ALDH2 (107321157), ALDH3A2 (107322396); aldehyde dehydrogenase family 9 member A1: ALDH9A1 (107317241); aldehyde dehydrogenase family 7 member A1: ALDH7A1 (107306701).
D-Glycerate => 2-Phospho-D-glycerate. D-Glycerate + ATP <=> 2-Phospho-D-glycerate + ADP (R08572, EC 2.7.1.165). Catalysed by glycerate 2-kinase: GLYCTK (107319620).
Glycerol <=> D-Glyceraldehyde. Glycerol + NADP+ <=> D-Glyceraldehyde + NADPH + H+ (R01041, EC 1.1.1.2, 1.1.1.21). Catalysed by alcohol dehydrogenase (NADP+): AKR1A1 (107317439); aldehyde reductase: 107314935, 107314940, 107314963.

[Compounds on the reference map, across all species]
UDP-glucose; Acyl-CoA; sn-Glycerol 3-phosphate; D-Glucose 1-phosphate; Glycerone phosphate; Glycerol; Fatty acid; Acyl-[acyl-carrier protein]; Glycerone; 3-Phospho-D-glycerate; D-Glycerate; Phosphatidate; Triacylglycerol; D-Glyceraldehyde; 2-Phospho-D-glycerate; 1,2-Diacyl-sn-glycerol; 1-Acyl-sn-glycerol 3-phosphate; 3-Hydroxypropanal; 1-Acylglycerol; Acyl phosphate; Propane-1,3-diol; 1,2-Diacyl-3-beta-D-galactosyl-sn-glycerol; 3-D-Glucosyl-1,2-diacylglycerol; 2-Acyl-3-O-(beta-D-galactosyl)-sn-glycerol; 1,2-Diacyl-3-[3-(alpha-D-N-acetylneuraminyl)-beta-D-galactosyl]-sn-glycerol; 3-beta-D-Galactosyl-sn-glycerol; Digalactosyl-diacylglycerol; Acyl1-monogalactosyl-diacylglycerol; Diglucosyldiacylglycerol; Glycerophosphoglycoglycerolipid; Lipoteichoic acid; 1,2-Diacyl-3-alpha-D-glucosyl-sn-glycerol; alpha-Kojibiosyldiacylglycerol; UDP-6-sulfoquinovose; Sulfoquinovosyldiacylglycerol; Glycerophosphoglycoglycerolipid; Lipoteichoic acid; 1,2-Diacyl-3-O-[beta-D-galactosyl-(1->6)-beta-D-galactosyl]-sn-glycerol

[Modules complete in this genome]
Acylglycerol degradation (M00098)
Triacylglycerol biosynthesis (M00089)

[Related pathways]
Glycolysis / Gluconeogenesis; Fatty acid degradation; Glycerophospholipid metabolism
